Succinyl-CoA degradation in Macaca mulatta

Class: Ketone metabolism. Proteins placed by automatic annotation (unreviewed entries).

Sub-pathway: acetoacetyl-CoA from succinyl-CoA
Step 1 of 1: 3-oxoacid CoA-transferase (EC 2.8.3.5). Genes: OXCT1 (F7GQS5)
  a 3-oxo acid + succinyl-CoA = a 3-oxoacyl-CoA + succinate [RHEA:24564]
  acetoacetate + succinyl-CoA = acetoacetyl-CoA + succinate [RHEA:25480]

Not placed at a step:
Other members. Genes: OXCT1 (H9EVD4)
